Tricarboxylic acid cycle in Crenothrix polyspora

Class: Carbohydrate metabolism. Proteins placed by automatic annotation (unreviewed entries).

Sub-pathway: isocitrate from oxaloacetate
Step 1 of 2: citrate synthase (unknown stereospecificity) (EC 2.3.3.16); citrate (Si)-synthase (EC 2.3.3.1). Genes: gltA (CRENPOLYSF2_1080010, A0A1R4GZ60), gltA (CRENPOLYSF1_340010, A0A1R4H9A4), gltA (CRENPOLYSF1_900010, A0A1R4HJX0)
  oxaloacetate + acetyl-CoA + H2O = citrate + CoA + H(+) [RHEA:16845]
Step 2 of 2: aconitate hydratase (EC 4.2.1.3); 2-methylisocitrate dehydratase (EC 4.2.1.99). Genes: acnB (CRENPOLYSF1_300003, A0A1R4H8F8), acnB (CRENPOLYSF2_4120001, A0A1R4HFD0)
  citrate = D-threo-isocitrate [RHEA:10336]
  (2S,3R)-3-hydroxybutane-1,2,3-tricarboxylate = 2-methyl-cis-aconitate + H2O [RHEA:17941]

Sub-pathway: succinate from succinyl-CoA (ligase route)
Step 1 of 1: succinate--CoA ligase (ADP-forming) (EC 6.2.1.5); succinate--CoA ligase (GDP-forming) (EC 6.2.1.4). Genes: sucC (CRENPOLYSF2_1470006, A0A1R4H1G1), sucD (CRENPOLYSF2_1470007, A0A1R4H2M6), sucD (CRENPOLYSF2_2310019, A0A1R4H5U9), sucC (CRENPOLYSF2_2310020, A0A1R4H630), sucD (CRENPOLYSF1_240019, A0A1R4H751), sucC (CRENPOLYSF1_240020, A0A1R4H7C9), sucC (CRENPOLYSF1_770014, A0A1R4HHG9), sucD (CRENPOLYSF1_770015, A0A1R4HHH3)
  succinate + ATP + CoA = succinyl-CoA + ADP + phosphate [RHEA:17661]
  GTP + succinate + CoA = succinyl-CoA + GDP + phosphate [RHEA:22120]

Sub-pathway: fumarate from succinate (eukaryal route)
Step 1 of 1: succinate dehydrogenase (EC 1.3.5.1). Genes: sdhA (CRENPOLYSF1_1540024, A0A1R4H3F7), sdhA (CRENPOLYSF2_2590005, A0A1R4H7U0)
  a quinone + succinate = fumarate + a quinol [RHEA:40523]

Sub-pathway: (S)-malate from fumarate
Step 1 of 1: fumarate hydratase (EC 4.2.1.2). Genes: fumC (CRENPOLYSF1_580064, A0A1R4HEZ8)
  (S)-malate = fumarate + H2O [RHEA:12460]

Not placed at a step:
Other members. Genes: CRENPOLYSF1_1540023 (A0A1R4H3E8), CRENPOLYSF2_2590006 (A0A1R4H7R0)
